A KEGG organism pathway
Organism: Nitrosospira lacus (Prokaryotes > Bacteria > Betaproteobacteria > Nitrosospira)
Projected from a reference pathway through KEGG orthologs, so not all of it need apply to this organism.

[Reactions]
L-Glutamate => L-Glutamyl 5-phosphate. ATP + L-Glutamate <=> ADP + L-Glutamyl 5-phosphate (R00239, EC 2.7.2.11). Catalysed by glutamate 5-kinase: EBAPG3_011900.
L-Glutamyl 5-phosphate => L-Glutamate 5-semialdehyde. L-Glutamate 5-semialdehyde + Orthophosphate + NADP+ <=> L-Glutamyl 5-phosphate + NADPH + H+ (R03313, EC 1.2.1.41). Catalysed by glutamate-5-semialdehyde dehydrogenase: EBAPG3_004760.

The pathway described above: Carbapenem biosynthesis - Nitrosospira lacus
KEGG pathway nlc00332
Class: Metabolism > Biosynthesis of other secondary metabolites
